glycolysis IV (plant cytosol)

Organism: Citrus sinensis
Source: SweetorangeCyc enzyme list, placed on PMN pathways by enzyme name (computationally predicted pathway/genome database)

Reaction steps:
1. ATP + β-D-fructofuranose 6-phosphate => H+ + ADP + β-D-fructofuranose 1,6-bisphosphate (EC 2.7.1.11; 6PFRUCTPHOS-RXN)
   enzyme: 6-phosphofructokinase, encoded by ORANGE1.1G009444M.G, ORANGE1.1G018120M.G, ORANGE1.1G011562M.G, ORANGE1.1G009804M.G, ORANGE1.1G009559M.G, ORANGE1.1G012056M.G, ORANGE1.1G042534M.G, ORANGE1.1G009394M.G
2. β-D-fructofuranose 6-phosphate + diphosphate => H+ + phosphate + β-D-fructofuranose 1,6-bisphosphate (EC 2.7.1.90; 2.7.1.90-RXN)
   enzyme: diphosphate:fructose-6-phosphate 1-phosphotransferase, encoded by ORANGE1.1G006964M.G, ORANGE1.1G008310M.G, ORANGE1.1G042388M.G, ORANGE1.1G033168M.G, ORANGE1.1G008424M.G
3. β-D-fructofuranose 1,6-bisphosphate <=> glycerone phosphate + D-glyceraldehyde 3-phosphate (EC 4.1.2.13; F16ALDOLASE-RXN)
   enzyme: fructose-bisphosphate aldolase, encoded by ORANGE1.1G018326M.G, ORANGE1.1G016109M.G, ORANGE1.1G016748M.G, ORANGE1.1G015888M.G
   follows step 1
4. glycerone phosphate <=> D-glyceraldehyde 3-phosphate (EC 5.3.1.1; TRIOSEPISOMERIZATION-RXN)
   enzyme: triose-phosphate isomerase, encoded by ORANGE1.1G024925M.G, ORANGE1.1G046110M.G, ORANGE1.1G025540M.G, ORANGE1.1G032180M.G, ORANGE1.1G039862M.G
5. D-glyceraldehyde 3-phosphate + phosphate + NAD+ <=> H+ + 3-phospho-D-glyceroyl phosphate + NADH (EC 1.2.1.12; GAPOXNPHOSPHN-RXN)
   enzyme: glyceraldehyde-3-phosphate dehydrogenase, encoded by ORANGE1.1G014424M.G, ORANGE1.1G012940M.G, ORANGE1.1G019445M.G, ORANGE1.1G013492M.G, ORANGE1.1G047709M.G, ORANGE1.1G024629M.G, ORANGE1.1G024565M.G, ORANGE1.1G036908M.G
   follows step 3
6. 3-phospho-D-glyceroyl phosphate + ADP <=> 3-phospho-D-glycerate + ATP (EC 2.7.2.3; PHOSGLYPHOS-RXN)
   enzyme: phosphoglycerate kinase, encoded by ORANGE1.1G011942M.G, ORANGE1.1G040813M.G, ORANGE1.1G037914M.G, ORANGE1.1G014708M.G
7. D-glyceraldehyde 3-phosphate + NADP+ + H2O => 2 H+ + 3-phospho-D-glycerate + NADPH (EC 1.2.1.9; 1.2.1.9-RXN)
   enzyme: NADP-dependent glyceraldehyde-3-phosphate dehydrogenase, encoded by ORANGE1.1G011080M.G, ORANGE1.1G010963M.G
   follows step 4
8. 3-phospho-D-glycerate <=> 2-phospho-D-glycerate (EC 5.4.2.12; 3PGAREARR-RXN)
   enzyme: 2,3-bisphosphoglycerate-independent phosphoglycerate mutase, encoded by ORANGE1.1G011087M.G, ORANGE1.1G008774M.G
   follows step 6
9. 2-phospho-D-glycerate <=> phosphoenolpyruvate + H2O (EC 4.2.1.11; 2PGADEHYDRAT-RXN)
   enzyme: enolase, encoded by ORANGE1.1G012041M.G, ORANGE1.1G043137M.G, ORANGE1.1G040341M.G, ORANGE1.1G013317M.G, ORANGE1.1G011677M.G
10. H+ + phosphoenolpyruvate + ADP => pyruvate + ATP (EC 2.7.1.40; PEPDEPHOS-RXN)
   enzyme: pyruvate kinase, encoded by ORANGE1.1G007349M.G, ORANGE1.1G036921M.G, ORANGE1.1G008112M.G, ORANGE1.1G024709M.G, ORANGE1.1G023325M.G, ORANGE1.1G006783M.G, ORANGE1.1G010443M.G, ORANGE1.1G008172M.G, ORANGE1.1G010627M.G, ORANGE1.1G014746M.G, ORANGE1.1G012335M.G, ORANGE1.1G007936M.G, ORANGE1.1G038539M.G, ORANGE1.1G039146M.G

Genes (57): ORANGE1.1G009444M.G, ORANGE1.1G018120M.G, ORANGE1.1G011562M.G, ORANGE1.1G009804M.G, ORANGE1.1G009559M.G, ORANGE1.1G012056M.G, ORANGE1.1G042534M.G, ORANGE1.1G009394M.G, ORANGE1.1G006964M.G, ORANGE1.1G008310M.G, ORANGE1.1G042388M.G, ORANGE1.1G033168M.G, ORANGE1.1G008424M.G, ORANGE1.1G018326M.G, ORANGE1.1G016109M.G, ORANGE1.1G016748M.G, ORANGE1.1G015888M.G, ORANGE1.1G024925M.G, ORANGE1.1G046110M.G, ORANGE1.1G025540M.G, ORANGE1.1G032180M.G, ORANGE1.1G039862M.G, ORANGE1.1G014424M.G, ORANGE1.1G012940M.G, ORANGE1.1G019445M.G, ORANGE1.1G013492M.G, ORANGE1.1G047709M.G, ORANGE1.1G024629M.G, ORANGE1.1G024565M.G, ORANGE1.1G036908M.G, ORANGE1.1G011942M.G, ORANGE1.1G040813M.G, ORANGE1.1G037914M.G, ORANGE1.1G014708M.G, ORANGE1.1G011080M.G, ORANGE1.1G010963M.G, ORANGE1.1G011087M.G, ORANGE1.1G008774M.G, ORANGE1.1G012041M.G, ORANGE1.1G043137M.G, ORANGE1.1G040341M.G, ORANGE1.1G013317M.G, ORANGE1.1G011677M.G, ORANGE1.1G007349M.G, ORANGE1.1G036921M.G, ORANGE1.1G008112M.G, ORANGE1.1G024709M.G, ORANGE1.1G023325M.G, ORANGE1.1G006783M.G, ORANGE1.1G010443M.G, ORANGE1.1G008172M.G, ORANGE1.1G010627M.G, ORANGE1.1G014746M.G, ORANGE1.1G012335M.G, ORANGE1.1G007936M.G, ORANGE1.1G038539M.G, ORANGE1.1G039146M.G

Identifier: PWY-1042
Synonyms: glycolysis 4
Pathway class: Glycolysis
Part of: superpathway of cytosolic glycolysis (plants), pyruvate dehydrogenase and TCA cycle
Linked pathways: β-D-fructofuranose 6-phosphate -> sucrose degradation III (sucrose invertase)
Evidence in the reference record: computational

Summary (from the reference record of this pathway):
General Background Glycolysis, which was first studied as a pathway for the utilization of glucose, is one of the components of central metabolism, the other two being the pentose phosphate pathway and the TCA cycle II (plants and fungi). As such, its functioning is essential under all conditions of growth because it produces six (β-D-glucose 6-phosphate, β-D-fructofuranose 6-phosphate, glycerone phosphate, 3-phospho-D-glycerate, phosphoenolpyruvate, and pyruvate) of the 13 precursor metabolites that are the starting materials for the biosynthesis of building blocks for macromolecules and other needed small molecules. Glycolysis can be found, if at least in part, in all organisms. Glycolysis has evolved as a catabolic anaerobic pathway that fulfills two essential functions: i) it oxidizes hexoses to generate ATP, reductants and pyruvate, and ii) it is an amphibolic pathway (pathway that involves both catabolism and anabolism) because it can reversibly produce hexoses from various low-molecular weight molecules. Because various degradation pathways feed into glycolysis at many different points, glycolysis or portions of it run in the forward or reverse direction, depending on the carbon source being utilized, in order to satisfy the cell's need for precursor metabolites. This switching of direction is possible because all but two of the enzymatic reactions comprising glycolysis are reversible, and the conversions catalyzed by the two exceptions are rendered functionally reversible by other enzymes (fructose-1,6-bisphosphatase I and phosphoenolpyruvate synthetase) that catalyze different irreversible reactions flowing in the opposite direction. About This Pathway In plants, glycolysis is the predominant pathway fueling respiration (see TCA cycle I (prokaryotic)) because, unlike animal mitochondria, plant mitochondria rarely respire fatty acids. In plants, this pathway occurs in two different subcellular locations: the cytosol and plastids, which are the sites of sucrose degradation III (sucrose invertase) and starch degradation I, respectively. Whereas the plastidic glycolysis pathway (see glycolysis I (from glucose 6-phosphate)) is identical to the conventional microbial glycolysis, the cytosolic pathway (i.e. this pathway) is slightly modified. These pathways can interact with one another though the action of highly selective transporters present in the inner plastid envelope. In chloroplasts in the dark, as well as in plastids of non-photosynthetic tissues, the primary function of glycolysis I (from glucose 6-phosphate) is the degradation of starch to generate carbon skeletons, reductants and ATP for anabolic pathways such as that of fatty acid biosynthesis initiation I via pyruvate decarboxylation to acetyl CoA. In the cytosol, the same products are generated from the degradation of sucrose. In the cytosol, there are two alternative reactions to the plastidic pathway: EC 2.7.1.90 and EC 1.2.1.9. The former represents an alternative to EC 2.7.1.11; this reaction utilizes diphosphate rather than ATP to convert β-D-fructofuranose 6-phosphate to β-D-fructofuranose 1,6-bisphosphate. The plant cytosol lacks soluble inorganic alkaline pyrophosphatases (PPiases) and, consequently, contains higher concentrations of diphosphate (up to 0.3 mM ). It has been proposed that the utilization of pyrophosphate rather than that of ATP in glycolysis is favored under nutritional Pi deprivation or oxygen deficiency [PMID 15012287]. The latter reaction, EC 1.2.1.9, provides a bypass between D-glyceraldehyde 3-phosphate and 3-phospho-D-glycerate, which allows for their conversion without phosphorylation by a non-phosphorylating glyceraldehyde 3-P dehydrogenase [PMID 15012287, 16927206]. This reaction produces NADPH but not ATP.
